Organism: Triticum aestivum
Source: MapMan bin assignment (PLAZA 5.0)

Genes assigned to this bin (15):
LOC123107010, LOC123131449, LOC123134057, LOC123135241, LOC123147402, LOC123153404, LOC123157189, LOC123165343, LOC123181012, LOC123182552, TraesCS1A03G0407200, TraesCS1B03G0498600, TraesCS6B03G0266300, TraesCS6B03G0900500, TraesCS7D03G0186600

MapMan bin: Protein biosynthesis > aminoacyl-tRNA synthetase activities > tyrosine-tRNA ligase
Identifier: 17.2.21
Parent bin: Protein biosynthesis > aminoacyl-tRNA synthetase activities
